DTDP-L-rhamnose biosynthesis in Qipengyuania pelagi

Class: Carbohydrate biosynthesis. Proteins placed by automatic annotation (unreviewed entries).

Member: dTDP-4-dehydrorhamnose 3,5-epimerase (EC 5.1.3.13). Genes: rfbC (GRI47_11785, A0A844Y9V6)
  dTDP-4-dehydro-6-deoxy-alpha-D-glucose = dTDP-4-dehydro-beta-L-rhamnose [RHEA:16969]
Member: dTDP-4-dehydrorhamnose reductase (EC 1.1.1.133). Genes: rfbD (GRI47_11795, A0A844YBS0)
  dTDP-beta-L-rhamnose + NADP(+) = dTDP-4-dehydro-beta-L-rhamnose + NADPH + H(+) [RHEA:21796]
